Organism: Manihot esculenta
Source: PlantRegMap
Method: promoter motif matches that lie in conserved elements or pass the FunTFBS conservation filter

Targets with a functional binding site (FunTFBS) (8):
Manes.02G124600, Manes.02G125200, Manes.01G241800, Manes.18G068100, Manes.15G039500, Manes.07G046700, Manes.10G147900, Manes.17G078100

Targets with a motif in a conserved element (91):
Manes.01G003800, Manes.01G055800, Manes.01G065200, Manes.01G075100, Manes.01G120700, Manes.01G122700, Manes.01G150900, Manes.01G152700, Manes.01G169200, Manes.01G230500, Manes.01G231500, Manes.01G237900, Manes.02G035100, Manes.02G171300, Manes.02G173700, Manes.02G173800, Manes.03G083300, Manes.03G089900, Manes.03G105000, Manes.03G107900, Manes.03G163300, Manes.03G190000, Manes.03G190100, Manes.04G063000, Manes.04G150200,
Manes.05G012000, Manes.05G012400, Manes.05G156200, Manes.05G174200, Manes.06G078500, Manes.06G120500, Manes.06G158600, Manes.07G007200, Manes.07G111600, Manes.07G119800, Manes.08G056100, Manes.08G080400, Manes.08G120400, Manes.08G148900, Manes.09G019800, Manes.09G037400, Manes.09G043500, Manes.09G052100, Manes.09G052200, Manes.09G095600, Manes.09G103700, Manes.09G154100, Manes.10G025500, Manes.10G031400, Manes.10G050600,
Manes.10G117300, Manes.11G056300, Manes.11G108500, Manes.12G018800, Manes.12G018900, Manes.12G022000, Manes.12G050700, Manes.12G065000, Manes.12G085500, Manes.12G119000, Manes.12G119100, Manes.12G155600, Manes.13G019200, Manes.13G026400, Manes.13G053500, Manes.13G075800, Manes.14G020500, Manes.14G049100, Manes.14G050300, Manes.14G050500, Manes.14G091600, Manes.14G100300, Manes.14G117300, Manes.14G144000, Manes.15G003300,
Manes.15G003400, Manes.15G010700, Manes.15G018200, Manes.15G073200, Manes.15G074000, Manes.16G058500, Manes.16G061600, Manes.16G083600, Manes.17G069600, Manes.17G078600, Manes.17G105600, Manes.18G015700, Manes.18G097800, Manes.S027900, Manes.S028000, Manes.S101900

Regulon: Manes.14G027700 targets
